Disease: pyuria
Species: Mus musculus
Database: Rat Genome Database disease ontology annotations
Description: The presence of white blood cells (LEUKOCYTES) in the urine. It is often associated with bacterial infections of the urinary tract. Pyuria without BACTERIURIA can be caused by TUBERCULOSIS, stones, or cancer.
Identifier: DOID:1439
Synonyms: pus cells in urine; pyurias
Parent terms: is a urinary system disease
Evidence codes: ISO sequence orthology

Genes annotated directly (1):
- Prmt7 (protein arginine N-methyltransferase 7): ISO from ClinVar
